Protein lipoylation via exogenous pathway in Labrus bergylta

Class: Protein modification. Proteins placed by automatic annotation (unreviewed entries).

Other members. Genes: ENSLBEG00000007233.1 (A0A3Q3EPL3)
